AMP biosynthesis via de novo pathway in Capnocytophaga felis

Class: Purine metabolism. Proteins placed by automatic annotation (unreviewed entries).

Sub-pathway: AMP from IMP
Step 1 of 2: adenylosuccinate synthase (EC 6.3.4.4). Genes: purA (RCZ01_21820, A0A5M4BBR8)
  IMP + L-aspartate + GTP = N(6)-(1,2-dicarboxyethyl)-AMP + GDP + phosphate + 2 H(+) [RHEA:15753]
Step 2 of 2: adenylosuccinate lyase (EC 4.3.2.2). Genes: purB (RCZ01_24230, A0A5M4BC27)
  (2S)-2-[5-amino-1-(5-phospho-beta-D-ribosyl)imidazole-4-carboxamido]succinate = 5-amino-1-(5-phospho-beta-D-ribosyl)imidazole-4-carboxamide + fumarate [RHEA:23920]
  N(6)-(1,2-dicarboxyethyl)-AMP = fumarate + AMP [RHEA:16853]
